Mild drought

Organism: Oryza glaberrima
Source: Plant Reactome R-OGL-9928970

Inferred computationally, by protein orthology, from the curated rice pathway; names of forms and residue numbers follow that pathway's proteins.

Part of: Flowering under drought stress
Sub-pathways:
- Drought escape (DE) via ABA-dependent pathway
- Drought escape (DE) via ABA-independent pathway

Members (sub-pathways included) (10): LOC127763119, LOC127764725, LOC127766861, LOC127775482, LOC127776127, LOC127779030, ORGLA03G0143100, ORGLA07G0080500, ORGLA10G0088000, ORGLA10G0110500